# Quorum sensing - Streptomyces actuosus
KEGG pathway sact02024
Organism: Streptomyces actuosus (Prokaryotes > Bacteria > Actinomycetota > Streptomyces)
Projected from a reference pathway through KEGG orthologs, so not all of it need apply to this organism.
Class: Cellular Processes > Cellular community - prokaryotes

Quorum sensing (QS) is a regulatory system that allows bacteria to share information about cell density and adjust gene expression accordingly. All QS bacteria produce and release chemical signal molecules called autoinducers (AIs) that increase in concentration as a function of cell density. The most commonly studied AIs belong to one of the following three categories: acylated homoserine lactones, also referred to as AI-1, used by Gram-negative bacteria; peptide signals, used by Gram-positive bacteria; and AI-2, used by both Gram-negative and Gram-positive bacteria. QS can be divided into at least 4 steps: production of AIs by the bacterial cell; release of AIs, either actively or passively, into the surrounding environment; recognition of AIs by specific receptors; and leading to changes in gene regulation once they exceed a threshold concentration. The processes controlled by QS include virulence, competence, conjugation, antibiotic production, motility, sporulation, and biofilm formation.

Genes
* DMT42_10205: anthranilate synthase component I [K01657; EC 4.1.3.27]
* DMT42_10585: 3-deoxy-7-phosphoheptulonate synthase class II [K01626; EC 2.5.1.54]
* DMT42_10600: phenazine-specific anthranilate synthase component I [K13063; EC 2.6.1.86]
* DMT42_29260: DNA-binding response regulator [K07667]
* DMT42_21705: glutamate decarboxylase [K01580; EC 4.1.1.15]
* DMT42_22380: amino acid:proton antiporter [K20265]
* DMT42_32075: spermidine/putrescine ABC transporter substrate-binding protein [K02055]
* DMT42_32085: spermidine/putrescine ABC transporter permease [K02053]
* DMT42_32080: spermidine/putrescine ABC transporter permease [K02054]
* DMT42_32070: spermidine/putrescine ABC transporter ATP-binding protein [K02052]
* DMT42_09425: branched chain amino acid ABC transporter substrate-binding protein [K01999]
* DMT42_17270: hypothetical protein [K01999]
* DMT42_35295: branched-chain amino acid ABC transporter permease [K01997]
* DMT42_09430: branched-chain amino acid ABC transporter permease [K01997]
* DMT42_35300: branched-chain amino acid ABC transporter permease [K01998]
* DMT42_09435: branched-chain amino acid ABC transporter permease [K01998]
* DMT42_35290: ABC transporter ATP-binding protein [K01995]
* DMT42_09440: ABC transporter ATP-binding protein [K01995]
* DMT42_35285: ABC transporter ATP-binding protein [K01996]
* DMT42_07920: ABC transporter [K01996]
* DMT42_09445: ABC transporter ATP-binding protein [K01996]
* DMT42_01050: pectate lyase [K01728; EC 4.2.2.2]
* DMT42_08680: pectate lyase [K01728; EC 4.2.2.2]
* DMT42_18230: pectate lyase [K01728; EC 4.2.2.2]
* DMT42_12740: peptidase M4 family protein [K20273]
* DMT42_30930: peptidase M4 family protein [K20273]
* DMT42_36525: bacillolysin [K20274]
* DMT42_31600: long-chain fatty acid--CoA ligase [K01897; EC 6.2.1.3]
* DMT42_32745: long-chain fatty acid--CoA ligase [K01897; EC 6.2.1.3]
* DMT42_02090: long-chain-fatty-acid--CoA ligase [K01897; EC 6.2.1.3]
* DMT42_02605: long-chain fatty acid--CoA ligase [K01897; EC 6.2.1.3]
* DMT42_03170: long-chain fatty acid--CoA ligase [K01897; EC 6.2.1.3]
* DMT42_07520: acyl-CoA synthetase [K01897; EC 6.2.1.3]
* DMT42_10670: long-chain fatty acid--CoA ligase [K01897; EC 6.2.1.3]
* DMT42_13150: long-chain fatty acid--CoA ligase [K01897; EC 6.2.1.3]
* DMT42_22620: long-chain fatty acid--CoA ligase [K01897; EC 6.2.1.3]
* DMT42_21445: Crp/Fnr family transcriptional regulator [K10914]
* DMT42_22240: Crp/Fnr family transcriptional regulator [K10914]
* DMT42_29375: Crp/Fnr family transcriptional regulator [K10914]
* DMT42_29510: beta-mannosidase [K01218; EC 3.2.1.78]
* DMT42_14735: class I SAM-dependent methyltransferase [K20331; EC 2.1.1.349]
* DMT42_18575: GTP cyclohydrolase [K01497; EC 3.5.4.25]
* DMT42_25405: peptide ABC transporter substrate-binding protein [K15580]
* DMT42_25410: ABC transporter permease [K15581]
* DMT42_25415: peptide ABC transporter permease [K15582]
* DMT42_25420: methionine ABC transporter ATP-binding protein [K15583]
* DMT42_25425: peptide ABC transporter ATP-binding protein [K10823]
* DMT42_31845: ABC transporter substrate-binding protein [K02035]
* DMT42_35830: peptide ABC transporter substrate-binding protein [K02035]
* DMT42_05645: peptide-binding protein [K02035]
* DMT42_07290: ABC transporter substrate-binding protein [K02035]
* DMT42_07295: peptide-binding protein [K02035]
* DMT42_25385: ABC transporter [K02035]
* DMT42_27260: peptide ABC transporter substrate-binding protein [K02035]
* DMT42_25700: ABC transporter substrate-binding protein [K02035]
* DMT42_31850: ABC transporter permease [K02033, K02034]
* DMT42_33065: ABC transporter permease [K02033]
* DMT42_35835: peptide ABC transporter permease [K02033]
* DMT42_25390: ABC transporter permease [K02033]
* DMT42_25710: ABC transporter permease [K02033]
* DMT42_27265: ABC transporter permease [K02033]
* DMT42_33070: ABC transporter permease [K02034]
* DMT42_25380: ABC transporter permease [K02034]
* DMT42_25705: ABC transporter [K02034]
* DMT42_27255: peptide ABC transporter permease [K02034]
* DMT42_25395: peptide ABC transporter ATP-binding protein [K02031]
* DMT42_25715: ABC transporter ATP-binding protein [K02031, K02032]
* DMT42_27270: dipeptide/oligopeptide/nickel ABC transporter ATP-binding protein [K02031]
* DMT42_35845: ABC transporter ATP-binding protein [K02032]
* DMT42_25400: dipeptide/oligopeptide/nickel ABC transporter ATP-binding protein [K02032]
* DMT42_27275: peptide ABC transporter ATP-binding protein [K02032]
* DMT42_15025: hypothetical protein [K03217]
* DMT42_19600: membrane protein insertase YidC [K03217]
* DMT42_29830: protease [K14645; EC 3.4.21.-]
* DMT42_30775: protein translocase subunit SecD [K12257]
* DMT42_23095: preprotein translocase subunit SecE [K03073]
* DMT42_09050: preprotein translocase subunit SecG [K03075]
* DMT42_23415: preprotein translocase subunit SecY [K03076]
* yajC (DMT42_06500): preprotein translocase subunit YajC [K03210]
* DMT42_15715: preprotein translocase subunit SecA [K03070; EC 7.4.2.8]
* DMT42_27925: signal recognition particle-docking protein FtsY [K03110]
* DMT42_27955: signal recognition particle protein [K03106; EC 3.6.5.4]
* DMT42_31760: hypothetical protein [K01114; EC 3.1.4.3]
* DMT42_32090: phospholipase C, phosphocholine-specific [K01114; EC 3.1.4.3]

Compounds on the reference map, across all species
Oxygen; Orthophosphate; Sulfate; Succinate semialdehyde; 4-Aminobutanoate; L-Noradrenaline; L-Adrenaline; L-Fucose; N-Butyryl-L-homoserine lactone; N-(3-Oxooctanoyl)homoserine lactone; N-Heptanoylhomoserine lactone; N-(3-Hydroxy-7-cis-tetradecenoyl)homoserine lactone; 2-Heptyl-3-hydroxy-quinolone; AI-2; 3',5'-Cyclic diGMP; CAI-1; N-Acyl-L-homoserine lactone; cis-11-Methyl-2-dodecenoic acid; 2-Heptyl-4(1H)-quinolone; N-(4-Coumaroyl)-L-homoserine lactone; (4S)-4-Hydroxy-5-phosphooxypentane-2,3-dione; N-(3-Hydroxybutanoyl)-L-homoserine lactone; N-Hexanoyl-L-homoserine lactone; N-(3-Oxohexanoyl)-L-homoserine lactone; N-Octanoyl-L-homoserine lactone; N-3-Hydroxyoctanoyl-L-homoserine lactone; N-3-Oxo-dodecanoyl-L-homoserine lactone; cis-2-Dodecenoic acid; AIP-1; CSP; CSP; Blp; SHP2; SHP3; cCF10; iCF10; cAD1; iAD1; ComX pheromone; PhrA pentapeptide; PhrC pentapeptide; PhrE pentapeptide; PhrF pentapeptide; PhrG pentapeptide; PhrH pentapeptide; PhrK pentapeptide; NprX peptide; PapR peptide; AIP-2; AIP-3; AIP-4; AgrD peptide; AgrD1 peptide; GBAP; R-THMF

Related pathways
* Phenazine biosynthesis; Flagellar assembly
